One subsystem of ecModel_batch (Yeast-Species-GEMs, ec_Tetrapisispora_blattae_GEM), a genome-scale metabolic model of Henningerozyma blattae: 137 reactions and 22 genes.

1. acetyl-CoA C-acyltransferase (palmitoyl-CoA), EC 2.3.1.16
   3-oxooctadecanoyl-CoA + CoA => acetyl-CoA + palmitoyl-CoA  (peroxisome)
   Genes: POT1

2. acyl-CoA oxidase (hexadecanoyl-CoA), EC 1.3.3.6
   oxygen + palmitoyl-CoA => hexadec-2-enoyl-CoA + hydrogen peroxide  (peroxisome)
   Genes: POX1

3. fatty-acid--CoA ligase (hexadecanoate) (reversible), EC 6.2.1.3
   AMP + diphosphate + palmitoyl-CoA => ATP + CoA + palmitate  (peroxisome)
   Genes: FAA2

4. fatty-acid--CoA ligase (hexadecanoate), EC 6.2.1.3
   ATP + CoA + palmitate => AMP + diphosphate + palmitoyl-CoA  (peroxisome)
   Genes: FAA2

5. acetyl-CoA C-acyltransferase (tetracosanoyl-CoA), EC 2.3.1.16
   3-oxohexacosanoyl-CoA + CoA => acetyl-CoA + tetracosanoyl-CoA  (peroxisome)
   Genes: POT1

6. acyl-CoA oxidase (tetracosanoyl-CoA), EC 1.3.3.6
   oxygen + tetracosanoyl-CoA => hydrogen peroxide + trans-tetracos-2-enoyl-CoA  (peroxisome)
   Genes: POX1

7. acetyl-CoA C-acyltransferase (myristoyl-CoA), EC 2.3.1.16
   3-oxopalmitoyl-CoA + CoA => acetyl-CoA + myristoyl-CoA  (peroxisome)
   Genes: POT1

8. acyl-CoA oxidase (tetradecanoyl-CoA), EC 1.3.3.6
   myristoyl-CoA + oxygen => hydrogen peroxide + trans-tetradec-2-enoyl-CoA  (peroxisome)
   Genes: POX1

9. fatty-acid--CoA ligase (tetradecanoate) (reversible), EC 6.2.1.3
   AMP + diphosphate + myristoyl-CoA => ATP + CoA + myristate  (peroxisome)
   Genes: FAA2

10. fatty-acid--CoA ligase (tetradecanoate), EC 6.2.1.3
   ATP + CoA + myristate => AMP + diphosphate + myristoyl-CoA  (peroxisome)
   Genes: FAA2

11. acetyl-CoA C-acyltransferase (lauroyl-CoA), EC 2.3.1.16
   3-oxotetradecanoyl-CoA + CoA => acetyl-CoA + lauroyl-CoA  (peroxisome)
   Genes: POT1

12. acyl-CoA oxidase (dodecanoyl-CoA), EC 1.3.3.6
   lauroyl-CoA + oxygen => hydrogen peroxide + trans-dodec-2-enoyl-CoA  (peroxisome)
   Genes: POX1

13. fatty-acid--CoA ligase (dodecanoate) (reversible), EC 6.2.1.3
   AMP + diphosphate + lauroyl-CoA => ATP + CoA + laurate  (peroxisome)
   Genes: FAA2

14. fatty-acid--CoA ligase (dodecanoate), EC 6.2.1.3
   ATP + CoA + laurate => AMP + diphosphate + lauroyl-CoA  (peroxisome)
   Genes: FAA2

15. acetyl-CoA C-acyltransferase (octanoyl-CoA), EC 2.3.1.16
   3-oxodecanoyl-CoA + CoA => acetyl-CoA + octanoyl-CoA  (peroxisome)
   Genes: POT1

16. acyl-CoA oxidase (octanoyl-CoA), EC 1.3.3.6
   octanoyl-CoA + oxygen => hydrogen peroxide + trans-oct-2-enoyl-CoA  (peroxisome)
   Genes: POX1

17. fatty-acid--CoA ligase (octanoate) (reversible), EC 6.2.1.3
   AMP + diphosphate + octanoyl-CoA => ATP + CoA + octanoate  (peroxisome)
   Genes: FAA2

18. fatty-acid--CoA ligase (octanoate), EC 6.2.1.3
   ATP + CoA + octanoate => AMP + diphosphate + octanoyl-CoA  (peroxisome)
   Genes: FAA2

19. acetyl-CoA C-acyltransferase (decanoyl-CoA), EC 2.3.1.16
   3-oxolauroyl-CoA + CoA => acetyl-CoA + decanoyl-CoA  (peroxisome)
   Genes: POT1

20. acyl-CoA oxidase (decanoyl-CoA), EC 1.3.3.6
   decanoyl-CoA + oxygen => hydrogen peroxide + trans-dec-2-enoyl-CoA  (peroxisome)
   Genes: POX1

21. fatty-acid--CoA ligase (decanoate) (reversible), EC 6.2.1.3
   AMP + decanoyl-CoA + diphosphate => ATP + CoA + decanoate  (peroxisome)
   Genes: FAA2

22. fatty-acid--CoA ligase (decanoate), EC 6.2.1.3
   ATP + CoA + decanoate => AMP + decanoyl-CoA + diphosphate  (peroxisome)
   Genes: FAA2

23. acyl-CoA oxidase (hexacosanoyl-CoA), EC 1.3.3.6
   hexacosanoyl-CoA + oxygen => hydrogen peroxide + trans-hexacos-2-enoyl-CoA  (peroxisome)
   Genes: POX1

24. enoyl-ACP reductase (butanoyl-ACP), EC 1.3.1.104
   H+ + NADPH + trans-but-2-enoyl-ACP => NADP(+) + butanoyl-ACP  (mitochondrion)
   Genes: ETR1

25. B-ketoacyl-ACP synthase (3-oxo-hexanoyl-ACP), EC 2.3.1.41
   carboxyacetyl-ACP + H+ + butanoyl-ACP => CO2 + ACP1 + 3-oxo-hexanoyl-ACP  (mitochondrion)
   Genes: CEM1 and ACP1

26. malonyl-CoA-ACP transacylase, EC 2.3.1.39
   malonyl-CoA + ACP1 => carboxyacetyl-ACP + CoA  (mitochondrion)
   Genes: ACP1 and MCT1

27. B-ketoacyl-ACP synthase (acetoacetyl-ACP), EC 2.3.1.41
   acetyl-ACP + carboxyacetyl-ACP + H+ => CO2 + ACP1 + acetoacetyl-ACP  (mitochondrion)
   Genes: CEM1 and ACP1

28. 3-oxoacyl-ACP reductase (3-hydroxybutanoyl-ACP), EC 1.1.1.100
   H+ + NADPH + acetoacetyl-ACP => NADP(+) + 3-hydroxybutanoyl-ACP  (mitochondrion)
   Genes: OAR1

29. B-ketoacyl-ACP synthase (3-oxo-octanoyl-ACP), EC 2.3.1.41
   carboxyacetyl-ACP + H+ + hexanoyl-ACP => CO2 + ACP1 + 3-oxo-octanoyl-ACP  (mitochondrion)
   Genes: CEM1 and ACP1

30. 3-oxoacyl-ACP reductase (3-hydroxyoctanoyl-ACP), EC 1.1.1.100
   H+ + NADPH + 3-oxo-octanoyl-ACP => NADP(+) + 3-hydroxyoctanoyl-ACP  (mitochondrion)
   Genes: OAR1

31. malonyl-CoA-ACP transacylase (reversible), EC 2.3.1.39
   carboxyacetyl-ACP + CoA => malonyl-CoA + ACP1  (mitochondrion)
   Genes: ACP1 and MCT1

32. 3-oxoacyl-ACP reductase (3-hydroxyhexanoyl-ACP), EC 1.1.1.100
   H+ + NADPH + 3-oxo-hexanoyl-ACP => NADP(+) + 3-hydroxyhexanoyl-ACP  (mitochondrion)
   Genes: OAR1

33. enoyl-ACP reductase (hexanoyl-ACP), EC 1.3.1.104
   H+ + NADPH + trans-hex-2-enoyl-ACP => NADP(+) + hexanoyl-ACP  (mitochondrion)
   Genes: ETR1

34. enoyl-ACP reductase (octanoyl-ACP), EC 1.3.1.104
   H+ + NADPH + trans-oct-2-enoyl-ACP => NADP(+) + octanoyl-ACP  (mitochondrion)
   Genes: ETR1

35. acetyl-CoA C-acyltransferase (acetyl-CoA), EC 2.3.1.16
   CoA + acetoacetyl-CoA => 2 acetyl-CoA  (peroxisome)
   Genes: POT1

36. acetyl-CoA C-acyltransferase (butanoyl-CoA), EC 2.3.1.16
   CoA + 3-oxohexanoyl-CoA => acetyl-CoA + butanoyl-CoA  (peroxisome)
   Genes: POT1

37. acyl-CoA oxidase (butanoyl-CoA), EC 1.3.3.6
   oxygen + butanoyl-CoA => hydrogen peroxide + but-2-enoyl-CoA  (peroxisome)
   Genes: POX1

38. acetyl-CoA C-acyltransferase (hexanoyl-CoA), EC 2.3.1.16
   CoA + 3-oxooctanoyl-CoA => acetyl-CoA + hexanoyl-CoA  (peroxisome)
   Genes: POT1

39. acyl-CoA oxidase (hexanoyl-CoA), EC 1.3.3.6
   oxygen + hexanoyl-CoA => hydrogen peroxide + trans-hex-2-enoyl-CoA  (peroxisome)
   Genes: POX1

40. acetyl-CoA C-acyltransferase (stearoyl-CoA), EC 2.3.1.16
   CoA + 3-oxoicosanoyl-CoA => acetyl-CoA + stearoyl-CoA  (peroxisome)
   Genes: POT1

41. acyl-CoA oxidase (octadecanoyl-CoA), EC 1.3.3.6
   oxygen + stearoyl-CoA => hydrogen peroxide + trans-octadec-2-enoyl-CoA  (peroxisome)
   Genes: POX1

42. fatty-acid--CoA ligase (octadecanoate), peroxisome (reversible), EC 6.2.1.3
   AMP + diphosphate + stearoyl-CoA => ATP + CoA + stearate  (peroxisome)
   Genes: FAA2

43. fatty-acid--CoA ligase (octadecanoate), peroxisome, EC 6.2.1.3
   ATP + CoA + stearate => AMP + diphosphate + stearoyl-CoA  (peroxisome)
   Genes: FAA2

44. acetyl-CoA C-acyltransferase (icosanoyl-CoA), EC 2.3.1.16
   CoA + 3-oxodocosanoyl-CoA => acetyl-CoA + icosanoyl-CoA  (peroxisome)
   Genes: POT1

45. acyl-CoA oxidase (icosanoyl-CoA), EC 1.3.3.6
   oxygen + icosanoyl-CoA => hydrogen peroxide + trans-icos-2-enoyl-CoA  (peroxisome)
   Genes: POX1

46. acetyl-CoA C-acyltransferase (docosanoyl-CoA), EC 2.3.1.16
   CoA + 3-oxotetracosanoyl-CoA => acetyl-CoA + docosanoyl-CoA  (peroxisome)
   Genes: POT1

47. acyl-CoA oxidase (docosanoyl-CoA), EC 1.3.3.6
   oxygen + docosanoyl-CoA => hydrogen peroxide + trans-docos-2-enoyl-CoA  (peroxisome)
   Genes: POX1

48. acetyl-CoA C-acyltransferase (cis-tetradec-7-enoyl-CoA), EC 2.3.1.16
   CoA + 3-oxo-cis-hexadec-9-enoyl-CoA => acetyl-CoA + cis-tetradec-7-enoyl-CoA  (peroxisome)
   Genes: POT1

49. acyl-CoA oxidase (cis-tetradec-7-enoyl-CoA), EC 1.3.3.6
   oxygen + cis-tetradec-7-enoyl-CoA => hydrogen peroxide + trans-2,cis-7-tetradecadienoyl-CoA  (peroxisome)
   Genes: POX1

50. acetyl-CoA C-acyltransferase (cis-dodec-5-enoyl-CoA), EC 2.3.1.16
   CoA + 3-oxo-cis-tetradec-7-enoyl-CoA => acetyl-CoA + cis-dodec-5-enoyl-CoA  (peroxisome)
   Genes: POT1

51. acyl-CoA oxidase (cis-dodec-5-enoyl-CoA), EC 1.3.3.6
   oxygen + cis-dodec-5-enoyl-CoA => hydrogen peroxide + trans-2,cis-5-dodecadienoyl-CoA  (peroxisome)
   Genes: POX1

52. acetyl-CoA C-acyltransferase (cis-dec-3-enoyl-CoA), EC 2.3.1.16
   CoA + 3-oxo-cis-dodec-5-enoyl-CoA => acetyl-CoA + cis-dec-3-enoyl-CoA  (peroxisome)
   Genes: POT1

53. acetyl-CoA C-acyltransferase (cis-hexadec-7-enoyl-CoA), EC 2.3.1.16
   CoA + 3-oxo-cis-octadec-9-enoyl-CoA => acetyl-CoA + cis-hexadec-7-enoyl-CoA  (peroxisome)
   Genes: POT1

54. acyl-CoA oxidase (cis-hexadec-7-enoyl-CoA), EC 1.3.3.6
   oxygen + cis-hexadec-7-enoyl-CoA => hydrogen peroxide + trans-2,cis-7-hexadecadienoyl-CoA  (peroxisome)
   Genes: POX1

55. acetyl-CoA C-acyltransferase (cis-tetradec-5-enoyl-CoA), EC 2.3.1.16
   CoA + 3-oxo-cis-hexadec-7-enoyl-CoA => acetyl-CoA + cis-tetradec-5-enoyl-CoA  (peroxisome)
   Genes: POT1

56. acyl-CoA oxidase (cis-tetradec-5-enoyl-CoA), EC 1.3.3.6
   oxygen + cis-tetradec-5-enoyl-CoA => hydrogen peroxide + trans-2,cis-5-tetradecadienoyl-CoA  (peroxisome)
   Genes: POX1

57. acetyl-CoA C-acyltransferase (cis-dodec-3-enoyl-CoA), EC 2.3.1.16
   CoA + 3-oxo-cis-tetradec-5-enoyl-CoA => acetyl-CoA + cis-dodec-3-enoyl-CoA  (peroxisome)
   Genes: POT1

58. acetyl-CoA C-acetyltransferase, EC 2.3.1.9
   2 acetyl-CoA => acetoacetyl-CoA + CoA  (cytoplasm)
   Genes: ERG10

59. acetyl-CoA C-acetyltransferase (reversible), EC 2.3.1.9
   acetoacetyl-CoA + CoA => 2 acetyl-CoA  (cytoplasm)
   Genes: ERG10

60. acetyl-CoA carboxylase, reaction, EC 6.3.4.14
   acetyl-CoA + ATP + bicarbonate => ADP + H+ + malonyl-CoA + phosphate  (cytoplasm)
   Genes: BPL1 and ACC1

61. fatty-acyl-CoA synthase (n-C16:0CoA) (No1)
   acetyl-CoA + 21 H+ + 7 malonyl-CoA + 14 NADPH + 1.9444e-05 prot_I2H0W1 + 1.9444e-05 prot_I2H9B5 => 7 CO2 + 7 CoA + 7 H2O + 14 NADP(+) + palmitoyl-CoA  (cytoplasm)
   Genes: FAS1 and FAS2

62. fatty-acyl-CoA synthase (n-C18:0CoA) (No1)
   acetyl-CoA + 24 H+ + 8 malonyl-CoA + 16 NADPH + 2.2222e-05 prot_I2H0W1 + 2.2222e-05 prot_I2H9B5 => 8 CO2 + 8 CoA + 8 H2O + 16 NADP(+) + stearoyl-CoA  (cytoplasm)
   Genes: FAS1 and FAS2

63. acetyl-CoA C-acetyltransferase, EC 2.3.1.9
   2 acetyl-CoA => acetoacetyl-CoA + CoA  (mitochondrion)
   Genes: ERG10

64. acetyl-CoA C-acetyltransferase (reversible), EC 2.3.1.9
   acetoacetyl-CoA + CoA => 2 acetyl-CoA  (mitochondrion)
   Genes: ERG10

65. acetyl-Coa carboxylase, EC 6.3.4.14, 6.4.1.2
   acetyl-CoA + ATP + bicarbonate => ADP + H+ + malonyl-CoA + phosphate  (mitochondrion)
   Genes: HFA1

66. trans-2-enoyl-CoA reductase (n-C14:0CoA), EC 1.3.1.93
   H+ + NADPH + trans-tetradec-2-enoyl-CoA => myristoyl-CoA + NADP(+)  (endoplasmic reticulum membrane)
   Genes: TSC13

67. fatty-acid--CoA ligase (tetradecanoate), ER membrane (reversible), EC 6.2.1.3
   myristoyl-CoA + AMP + diphosphate => CoA + ATP + myristate  (endoplasmic reticulum membrane)
   Genes: FAA4 or FAA1

68. fatty-acid--CoA ligase (tetradecanoate), ER membrane, EC 6.2.1.3
   CoA + ATP + myristate => myristoyl-CoA + AMP + diphosphate  (endoplasmic reticulum membrane)
   Genes: FAA4 or FAA1

69. trans-2-enoyl-CoA reductase (n-C16:0CoA), EC 1.3.1.93
   H+ + NADPH + trans-hexadec-2-enoyl-CoA => palmitoyl-CoA + NADP(+)  (endoplasmic reticulum membrane)
   Genes: TSC13

70. fatty-acid--CoA ligase (hexadecanoate), ER membrane (reversible), EC 6.2.1.3
   palmitoyl-CoA + AMP + diphosphate => CoA + ATP + palmitate  (endoplasmic reticulum membrane)
   Genes: FAA4 or FAA1

71. fatty-acid--CoA ligase (hexadecanoate), ER membrane, EC 6.2.1.3
   CoA + ATP + palmitate => palmitoyl-CoA + AMP + diphosphate  (endoplasmic reticulum membrane)
   Genes: FAA4 or FAA1

72. elongase II (3-oxooctadecanoyl-CoA) (No1)
   malonyl-CoA [endoplasmic reticulum membrane] + H+ [endoplasmic reticulum membrane] + palmitoyl-CoA [endoplasmic reticulum membrane] + 3.8052e-05 prot_I2H9R8 [cytoplasm] => CO2 [endoplasmic reticulum membrane] + CoA [endoplasmic reticulum membrane] + 3-oxooctadecanoyl-CoA [endoplasmic reticulum membrane]
   Genes: ELO2

73. palmitoyl-CoA desaturase (n-C16:0CoA -> n-C16:1CoA), ER membrane (No1)
   H+ [endoplasmic reticulum membrane] + palmitoyl-CoA [endoplasmic reticulum membrane] + oxygen [endoplasmic reticulum membrane] + NADH [endoplasmic reticulum membrane] + 0.00055556 prot_I2H216 [cytoplasm] => 2 H2O [endoplasmic reticulum membrane] + palmitoleoyl-CoA(4-) [endoplasmic reticulum membrane] + NAD [endoplasmic reticulum membrane]
   Genes: OLE1

74. fatty-acid--CoA ligase (hexadecenoate), ER membrane (reversible), EC 6.2.1.3
   palmitoleoyl-CoA(4-) + AMP + diphosphate => CoA + ATP + palmitoleate  (endoplasmic reticulum membrane)
   Genes: FAA4 or FAA1

75. fatty-acid--CoA ligase (hexadecenoate), ER membrane, EC 6.2.1.3
   CoA + ATP + palmitoleate => palmitoleoyl-CoA(4-) + AMP + diphosphate  (endoplasmic reticulum membrane)
   Genes: FAA4 or FAA1

76. trans-2-enoyl-CoA reductase (n-C18:0CoA), EC 1.3.1.93
   H+ + NADPH + trans-octadec-2-enoyl-CoA => stearoyl-CoA + NADP(+)  (endoplasmic reticulum membrane)
   Genes: TSC13

77. fatty-acid--CoA ligase (octadecanoate), ER membrane (reversible), EC 6.2.1.3
   stearoyl-CoA + AMP + diphosphate => CoA + ATP + stearate  (endoplasmic reticulum membrane)
   Genes: FAA4 or FAA1

78. fatty-acid--CoA ligase (octadecanoate), ER membrane, EC 6.2.1.3
   CoA + ATP + stearate => stearoyl-CoA + AMP + diphosphate  (endoplasmic reticulum membrane)
   Genes: FAA4 or FAA1

79. elongase II or III (3-oxoicosanoyl-CoA) (arm)
   malonyl-CoA + H+ + stearoyl-CoA => pmet_r_2157  (endoplasmic reticulum membrane)
   Genes: ELO2 or ELO3

80. elongase II or III (3-oxoicosanoyl-CoA) (No1)
   3.8052e-05 prot_I2H9R8 [cytoplasm] + pmet_r_2157 [endoplasmic reticulum membrane] => CO2 [endoplasmic reticulum membrane] + CoA [endoplasmic reticulum membrane] + 3-oxoicosanoyl-CoA [endoplasmic reticulum membrane]
   Genes: ELO2

81. elongase II or III (3-oxoicosanoyl-CoA) (No2)
   pmet_r_2157 [endoplasmic reticulum membrane] + 3.8052e-05 prot_I2H980 [cytoplasm] => CO2 [endoplasmic reticulum membrane] + CoA [endoplasmic reticulum membrane] + 3-oxoicosanoyl-CoA [endoplasmic reticulum membrane]
   Genes: ELO3

82. stearoyl-CoA desaturase (n-C18:0CoA -> n-C18:1CoA), ER membrane (No1)
   H+ [endoplasmic reticulum membrane] + stearoyl-CoA [endoplasmic reticulum membrane] + oxygen [endoplasmic reticulum membrane] + NADH [endoplasmic reticulum membrane] + 0.00079365 prot_I2H216 [cytoplasm] => 2 H2O [endoplasmic reticulum membrane] + NAD [endoplasmic reticulum membrane] + oleoyl-CoA [endoplasmic reticulum membrane]
   Genes: OLE1

83. fatty-acid--CoA ligase (octadecenoate), ER membrane (reversible), EC 6.2.1.3
   oleoyl-CoA + AMP + diphosphate => CoA + ATP + oleate  (endoplasmic reticulum membrane)
   Genes: FAA4 or FAA1

84. fatty-acid--CoA ligase (octadecenoate), ER membrane, EC 6.2.1.3
   CoA + ATP + oleate => oleoyl-CoA + AMP + diphosphate  (endoplasmic reticulum membrane)
   Genes: FAA4 or FAA1

85. trans-2-enoyl-CoA reductase (n-C20:0CoA), EC 1.3.1.93
   H+ + NADPH + trans-icos-2-enoyl-CoA => icosanoyl-CoA + NADP(+)  (endoplasmic reticulum membrane)
   Genes: TSC13

86. elongase II or III (3-oxodocosanoyl-CoA) (arm)
   malonyl-CoA + H+ + icosanoyl-CoA => pmet_r_2158  (endoplasmic reticulum membrane)
   Genes: ELO2 or ELO3

87. elongase II or III (3-oxodocosanoyl-CoA) (No1)
   3.8052e-05 prot_I2H9R8 [cytoplasm] + pmet_r_2158 [endoplasmic reticulum membrane] => CO2 [endoplasmic reticulum membrane] + CoA [endoplasmic reticulum membrane] + 3-oxodocosanoyl-CoA [endoplasmic reticulum membrane]
   Genes: ELO2

88. elongase II or III (3-oxodocosanoyl-CoA) (No2)
   3.8052e-05 prot_I2H980 [cytoplasm] + pmet_r_2158 [endoplasmic reticulum membrane] => CO2 [endoplasmic reticulum membrane] + CoA [endoplasmic reticulum membrane] + 3-oxodocosanoyl-CoA [endoplasmic reticulum membrane]
   Genes: ELO3

89. trans-2-enoyl-CoA reductase (n-C22:0CoA), EC 1.3.1.93
   H+ + NADPH + trans-docos-2-enoyl-CoA => docosanoyl-CoA + NADP(+)  (endoplasmic reticulum membrane)
   Genes: TSC13

90. elongase II or III (3-oxotetracosanoyl-CoA) (arm)
   malonyl-CoA + H+ + docosanoyl-CoA => pmet_r_2159  (endoplasmic reticulum membrane)
   Genes: ELO2 or ELO3

91. elongase II or III (3-oxotetracosanoyl-CoA) (No1)
   3.8052e-05 prot_I2H9R8 [cytoplasm] + pmet_r_2159 [endoplasmic reticulum membrane] => CO2 [endoplasmic reticulum membrane] + CoA [endoplasmic reticulum membrane] + 3-oxotetracosanoyl-CoA [endoplasmic reticulum membrane]
   Genes: ELO2

92. elongase II or III (3-oxotetracosanoyl-CoA) (No2)
   3.8052e-05 prot_I2H980 [cytoplasm] + pmet_r_2159 [endoplasmic reticulum membrane] => CO2 [endoplasmic reticulum membrane] + CoA [endoplasmic reticulum membrane] + 3-oxotetracosanoyl-CoA [endoplasmic reticulum membrane]
   Genes: ELO3

93. trans-2-enoyl-CoA reductase (n-C24:0CoA), EC 1.3.1.93
   H+ + NADPH + trans-tetracos-2-enoyl-CoA => tetracosanoyl-CoA + NADP(+)  (endoplasmic reticulum membrane)
   Genes: TSC13

94. elongase III (3-oxohexacosanoyl-CoA) (No1)
   malonyl-CoA [endoplasmic reticulum membrane] + H+ [endoplasmic reticulum membrane] + tetracosanoyl-CoA [endoplasmic reticulum membrane] + 3.8052e-05 prot_I2H980 [cytoplasm] => CO2 [endoplasmic reticulum membrane] + CoA [endoplasmic reticulum membrane] + 3-oxohexacosanoyl-CoA [endoplasmic reticulum membrane]
   Genes: ELO3

95. trans-2-enoyl-CoA reductase (n-C26:0CoA), EC 1.3.1.93
   H+ + NADPH + trans-hexacos-2-enoyl-CoA => NADP(+) + hexacosanoyl-CoA  (endoplasmic reticulum membrane)
   Genes: TSC13

96. fatty-acid--CoA ligase (dodecanoate), ER membrane, EC 6.2.1.3
   CoA + ATP + laurate => lauroyl-CoA + AMP + diphosphate  (endoplasmic reticulum membrane)
   Genes: FAA1

97. fatty-acid--CoA ligase (dodecanoate), ER membrane (reversible), EC 6.2.1.3
   lauroyl-CoA + AMP + diphosphate => CoA + ATP + laurate  (endoplasmic reticulum membrane)
   Genes: FAA1

98. fatty-acid--CoA ligase (dodecanoate), lipid particle, EC 6.2.1.3
   CoA + ATP + laurate => diphosphate + AMP + lauroyl-CoA  (lipid particle)
   Genes: FAA1

99. fatty-acid--CoA ligase (dodecanoate), lipid particle (reversible), EC 6.2.1.3
   diphosphate + AMP + lauroyl-CoA => CoA + ATP + laurate  (lipid particle)
   Genes: FAA1

100. fatty-acid--CoA ligase (tetradecanoate), lipid particle, EC 6.2.1.3
   CoA + ATP + myristate => diphosphate + AMP + myristoyl-CoA  (lipid particle)
   Genes: FAA4 or FAA1

101. fatty-acid--CoA ligase (tetradecanoate), lipid particle (reversible), EC 6.2.1.3
   diphosphate + AMP + myristoyl-CoA => CoA + ATP + myristate  (lipid particle)
   Genes: FAA4 or FAA1

102. fatty-acid--CoA ligase (hexadecanoate), lipid particle, EC 6.2.1.3
   CoA + ATP + palmitate => diphosphate + AMP + palmitoyl-CoA  (lipid particle)
   Genes: FAA4 or FAA1

103. fatty-acid--CoA ligase (hexadecanoate), lipid particle (reversible), EC 6.2.1.3
   diphosphate + AMP + palmitoyl-CoA => CoA + ATP + palmitate  (lipid particle)
   Genes: FAA4 or FAA1

104. fatty-acid--CoA ligase (hexadecenoate), lipid particle, EC 6.2.1.3
   CoA + ATP + palmitoleate => diphosphate + AMP + palmitoleoyl-CoA(4-)  (lipid particle)
   Genes: FAA4 or FAA1

105. fatty-acid--CoA ligase (hexadecenoate), lipid particle (reversible), EC 6.2.1.3
   diphosphate + AMP + palmitoleoyl-CoA(4-) => CoA + ATP + palmitoleate  (lipid particle)
   Genes: FAA4 or FAA1

106. fatty-acid--CoA ligase (octadecanoate), lipid particle, EC 6.2.1.3
   CoA + ATP + stearate => diphosphate + AMP + stearoyl-CoA  (lipid particle)
   Genes: FAA4 or FAA1

107. fatty-acid--CoA ligase (octadecanoate), lipid particle (reversible), EC 6.2.1.3
   diphosphate + AMP + stearoyl-CoA => CoA + ATP + stearate  (lipid particle)
   Genes: FAA4 or FAA1

108. fatty-acid--CoA ligase (octadecenoate), lipid particle, EC 6.2.1.3
   CoA + ATP + oleate => diphosphate + AMP + oleoyl-CoA  (lipid particle)
   Genes: FAA4 or FAA1

109. fatty-acid--CoA ligase (octadecenoate), lipid particle (reversible), EC 6.2.1.3
   diphosphate + AMP + oleoyl-CoA => CoA + ATP + oleate  (lipid particle)
   Genes: FAA4 or FAA1

110. fatty-acid--CoA ligase (hexadecenoate), peroxisome, EC 6.2.1.3
   ATP + CoA + palmitoleate => AMP + diphosphate + palmitoleoyl-CoA(4-)  (peroxisome)
   Genes: FAA2

111. acyl-CoA oxidase (palmitoleoyl-CoA), EC 1.3.3.6
   oxygen + palmitoleoyl-CoA(4-) => hydrogen peroxide + trans-2,cis-9-hexadecadienoyl-CoA  (peroxisome)
   Genes: POX1

112. fatty-acid--CoA ligase (hexadecenoate), peroxisome (reversible), EC 6.2.1.3
   AMP + diphosphate + palmitoleoyl-CoA(4-) => ATP + CoA + palmitoleate  (peroxisome)
   Genes: FAA2

113. fatty-acid--CoA ligase (octadecenoate), peroxisome, EC 6.2.1.3
   ATP + CoA + oleate => AMP + diphosphate + oleoyl-CoA  (peroxisome)
   Genes: FAA2

114. acyl-CoA oxidase (oleoyl-CoA), EC 1.3.3.6
   oleoyl-CoA + oxygen => hydrogen peroxide + trans-2,cis-9-octadecadienoyl-CoA  (peroxisome)
   Genes: POX1

115. fatty-acid--CoA ligase (octadecenoate), peroxisome (reversible), EC 6.2.1.3
   AMP + diphosphate + oleoyl-CoA => ATP + CoA + oleate  (peroxisome)
   Genes: FAA2

116. fatty-acid--CoA ligase (arachidate), cell envelope, EC 6.2.1.3
   ATP + CoA + arachidate => AMP + diphosphate + icosanoyl-CoA  (cell envelope)
   Genes: FAA3

117. fatty-acid--CoA ligase (arachidate), cell envelope (reversible), EC 6.2.1.3
   AMP + diphosphate + icosanoyl-CoA => ATP + CoA + arachidate  (cell envelope)
   Genes: FAA3

118. fatty-acid--CoA ligase (behenate), cell envelope, EC 6.2.1.3
   ATP + CoA + behenate => AMP + diphosphate + docosanoyl-CoA  (cell envelope)
   Genes: FAA3

119. fatty-acid--CoA ligase (behenate), cell envelope (reversible), EC 6.2.1.3
   AMP + diphosphate + docosanoyl-CoA => ATP + CoA + behenate  (cell envelope)
   Genes: FAA3

120. fatty-acid--CoA ligase (lignoceric acid), cell envelope, EC 6.2.1.3
   ATP + CoA + lignoceric acid => AMP + diphosphate + tetracosanoyl-CoA  (cell envelope)
   Genes: FAA3

121. fatty-acid--CoA ligase (lignoceric acid), cell envelope (reversible), EC 6.2.1.3
   AMP + diphosphate + tetracosanoyl-CoA => ATP + CoA + lignoceric acid  (cell envelope)
   Genes: FAA3

122. fatty-acid--CoA ligase (cerotic acid), cell envelope, EC 6.2.1.3
   ATP + CoA + cerotic acid => AMP + diphosphate + hexacosanoyl-CoA  (cell envelope)
   Genes: FAA3

123. fatty-acid--CoA ligase (cerotic acid), cell envelope (reversible), EC 6.2.1.3
   AMP + diphosphate + hexacosanoyl-CoA => ATP + CoA + cerotic acid  (cell envelope)
   Genes: FAA3

124. B-hydroxyacyl-CoA dehydratase (trans-tetradec-2-enoyl-CoA) (No1)
   (S)-3-hydroxytetradecanoyl-CoA [endoplasmic reticulum membrane] + 1.382e-10 prot_I2H147 [cytoplasm] => H2O [endoplasmic reticulum membrane] + trans-tetradec-2-enoyl-CoA [endoplasmic reticulum membrane]
   Genes: PHS1

125. B-hydroxyacyl-CoA dehydratase (trans-tetradec-2-enoyl-CoA) (reversible) (No1)
   H2O [endoplasmic reticulum membrane] + trans-tetradec-2-enoyl-CoA [endoplasmic reticulum membrane] + 1.382e-10 prot_I2H147 [cytoplasm] => (S)-3-hydroxytetradecanoyl-CoA [endoplasmic reticulum membrane]
   Genes: PHS1

126. B-hydroxyacyl-CoA dehydratase (trans-hexadec-2-enoyl-CoA) (No1)
   (S)-3-hydroxypalmitoyl-CoA [endoplasmic reticulum membrane] + 1.382e-10 prot_I2H147 [cytoplasm] => H2O [endoplasmic reticulum membrane] + trans-hexadec-2-enoyl-CoA [endoplasmic reticulum membrane]
   Genes: PHS1

127. B-hydroxyacyl-CoA dehydratase (trans-hexadec-2-enoyl-CoA) (reversible) (No1)
   H2O [endoplasmic reticulum membrane] + trans-hexadec-2-enoyl-CoA [endoplasmic reticulum membrane] + 1.382e-10 prot_I2H147 [cytoplasm] => (S)-3-hydroxypalmitoyl-CoA [endoplasmic reticulum membrane]
   Genes: PHS1

128. B-hydroxyacyl-CoA dehydratase (trans-octadec-2-enoyl-CoA) (No1)
   3-hydroxyoctadecanoyl-CoA [endoplasmic reticulum membrane] + 1.382e-10 prot_I2H147 [cytoplasm] => H2O [endoplasmic reticulum membrane] + trans-octadec-2-enoyl-CoA [endoplasmic reticulum membrane]
   Genes: PHS1

129. B-hydroxyacyl-CoA dehydratase (trans-octadec-2-enoyl-CoA) (reversible) (No1)
   H2O [endoplasmic reticulum membrane] + trans-octadec-2-enoyl-CoA [endoplasmic reticulum membrane] + 1.382e-10 prot_I2H147 [cytoplasm] => 3-hydroxyoctadecanoyl-CoA [endoplasmic reticulum membrane]
   Genes: PHS1

130. B-hydroxyacyl-CoA dehydratase (trans-icos-2-enoyl-CoA) (No1)
   3-hydroxyicosanoyl-CoA [endoplasmic reticulum membrane] + 1.382e-10 prot_I2H147 [cytoplasm] => H2O [endoplasmic reticulum membrane] + trans-icos-2-enoyl-CoA [endoplasmic reticulum membrane]
   Genes: PHS1

131. B-hydroxyacyl-CoA dehydratase (trans-icos-2-enoyl-CoA) (reversible) (No1)
   H2O [endoplasmic reticulum membrane] + trans-icos-2-enoyl-CoA [endoplasmic reticulum membrane] + 1.382e-10 prot_I2H147 [cytoplasm] => 3-hydroxyicosanoyl-CoA [endoplasmic reticulum membrane]
   Genes: PHS1

132. B-hydroxyacyl-CoA dehydratase (trans-docos-2-enoyl-CoA) (No1)
   3-hydroxydocosanoyl-CoA [endoplasmic reticulum membrane] + 1.382e-10 prot_I2H147 [cytoplasm] => H2O [endoplasmic reticulum membrane] + trans-docos-2-enoyl-CoA [endoplasmic reticulum membrane]
   Genes: PHS1

133. B-hydroxyacyl-CoA dehydratase (trans-docos-2-enoyl-CoA) (reversible) (No1)
   H2O [endoplasmic reticulum membrane] + trans-docos-2-enoyl-CoA [endoplasmic reticulum membrane] + 1.382e-10 prot_I2H147 [cytoplasm] => 3-hydroxydocosanoyl-CoA [endoplasmic reticulum membrane]
   Genes: PHS1

134. B-hydroxyacyl-CoA dehydratase (trans-tetracos-2-enoyl-CoA) (No1)
   3-hydroxytetracosanoyl-CoA [endoplasmic reticulum membrane] + 1.382e-10 prot_I2H147 [cytoplasm] => H2O [endoplasmic reticulum membrane] + trans-tetracos-2-enoyl-CoA [endoplasmic reticulum membrane]
   Genes: PHS1

135. B-hydroxyacyl-CoA dehydratase (trans-tetracos-2-enoyl-CoA) (reversible) (No1)
   H2O [endoplasmic reticulum membrane] + trans-tetracos-2-enoyl-CoA [endoplasmic reticulum membrane] + 1.382e-10 prot_I2H147 [cytoplasm] => 3-hydroxytetracosanoyl-CoA [endoplasmic reticulum membrane]
   Genes: PHS1

136. B-hydroxyacyl-CoA dehydratase (trans-hexacos-2-enoyl-CoA) (No1)
   (S)-3-hydroxyhexacosanoyl-CoA [endoplasmic reticulum membrane] + 1.382e-10 prot_I2H147 [cytoplasm] => H2O [endoplasmic reticulum membrane] + trans-hexacos-2-enoyl-CoA [endoplasmic reticulum membrane]
   Genes: PHS1

137. B-hydroxyacyl-CoA dehydratase (trans-hexacos-2-enoyl-CoA) (reversible) (No1)
   H2O [endoplasmic reticulum membrane] + trans-hexacos-2-enoyl-CoA [endoplasmic reticulum membrane] + 1.382e-10 prot_I2H147 [cytoplasm] => (S)-3-hydroxyhexacosanoyl-CoA [endoplasmic reticulum membrane]
   Genes: PHS1

Genes: POT1, ERG10, HFA1, BPL1, ACC1, POX1, FAA2, ACP1, MCT1, CEM1, OAR1, ETR1, TSC13, FAA1, FAA4, FAA3, FAS1, FAS2, ELO2, ELO3, PHS1, OLE1

Subsystem: Fatty acid metabolism